Hexose metabolism in Cecembia lonarensis LW9

Class: Carbohydrate metabolism. Proteins placed by automatic annotation (unreviewed entries).

Member: aldose 1-epimerase (EC 5.1.3.3). Genes: mro_1 (B879_01478, K1L0J2), mro_2 (B879_03720, K1LU74)
  alpha-D-glucose = beta-D-glucose [RHEA:10264]
